(R)-pantothenate biosynthesis in Aurantiacibacter spongiae

Class: Cofactor biosynthesis. Proteins placed by automatic annotation (unreviewed entries).

Sub-pathway: (R)-pantoate from 3-methyl-2-oxobutanoate
Step 1 of 2: 3-methyl-2-oxobutanoate hydroxymethyltransferase (EC 2.1.2.11). Genes: panB (EG799_01345, A0A3N5CSV1)
  (6R)-5,10-methylene-5,6,7,8-tetrahydrofolate + 3-methyl-2-oxobutanoate + H2O = 2-dehydropantoate + (6S)-5,6,7,8-tetrahydrofolate [RHEA:11824]

Sub-pathway: (R)-pantothenate from (R)-pantoate and beta-alanine
Step 1 of 1: pantoate--beta-alanine ligase (AMP-forming) (EC 6.3.2.1). Genes: panC (EG799_06500, A0A3N5D9J1)
  (R)-pantoate + beta-alanine + ATP = (R)-pantothenate + AMP + diphosphate + H(+) [RHEA:10912]
